# Protein homeostasis > proteolysis > protease inhibitor activities

Organism: Schrenkiella parvula
Source: MapMan bin assignment (PLAZA 5.0)

Protein homeostasis > proteolysis > protease inhibitor activities > Serpin protease inhibitor (4):
- Sp1g34700
- Sp4g17790
- Sp5g12130
- Sp5g12140

Protein homeostasis > proteolysis > protease inhibitor activities > Kunitz protease inhibitor (6):
Sp1g15940, Sp2g30790, Sp5g27360, Sp5g28230, Sp5g28240, Sp5g28260

Protein homeostasis > proteolysis > protease inhibitor activities > PR6 protease inhibitor (6):
Sp2g08390 Sp4g21250 Sp5g12080 Sp2g08400 SpUn1030_0010 Sp2g10200

Protein homeostasis > proteolysis > protease inhibitor activities > Cystatin protease inhibitor (6):
- Sp4g14360
- Sp6g31490
- Sp3g10620
- Sp4g23200
- Sp7g15050
- Sp2g12280

Identifier: 19.4.6
Parent bin: Protein homeostasis > proteolysis
Child terms with annotated genes: Protein homeostasis > proteolysis > protease inhibitor activities > Serpin protease inhibitor (4); Protein homeostasis > proteolysis > protease inhibitor activities > Kunitz protease inhibitor (6); Protein homeostasis > proteolysis > protease inhibitor activities > PR6 protease inhibitor (6); Protein homeostasis > proteolysis > protease inhibitor activities > Cystatin protease inhibitor (6)
